A KEGG organism pathway
Organism: Cohnella abietis (Prokaryotes > Bacteria > Bacilli > Cohnella)
Genes are placed on KEGG's reference pathway by orthology. The organism may not use every step.

[Reactions]
  L-Selenocysteine => L-Alanine + Hydrogen selenide. L-Selenocysteine + Reduced acceptor <=> Hydrogen selenide + L-Alanine + Acceptor (R03599, EC 4.4.1.16). Catalysed by cysteine desulfurase / selenocysteine lyase: sufS (KCTCHS21_17270).
  L-Seryl-tRNA(Sec) + Selenophosphoric acid => L-Selenocysteinyl-tRNA(Sec). L-Seryl-tRNA(Sec) + Selenophosphoric acid <=> L-Selenocysteinyl-tRNA(Sec) + Orthophosphate (R08219, EC 2.9.1.1). Catalysed by L-seryl-tRNA(Ser) seleniumtransferase: KCTCHS21_58040.
  Selenate => Adenylyl selenate. ATP + Selenate <=> Diphosphate + Adenylyl selenate (R04929, EC 2.7.7.4). Catalysed by sulfate adenylyltransferase: sat (KCTCHS21_53980).
  L-Selenocysteine => L-Selenocystathionine. O-Phosphorylhomoserine + L-Selenocysteine <=> L-Selenocystathionine + Orthophosphate (R04944, EC 2.5.1.48). Catalysed by cystathionine gamma-synthase: KCTCHS21_16150.
  L-Selenocystathionine => Selenohomocysteine. L-Selenocystathionine + H2O <=> Selenohomocysteine + Ammonia + Pyruvate (R04941, EC 4.4.1.13). Catalysed by cysteine-S-conjugate beta-lyase: KCTCHS21_16160.
  Selenohomocysteine => L-Selenomethionine. Selenohomocysteine + 5-Methyltetrahydropteroyltri-L-glutamate <=> L-Selenomethionine + Tetrahydropteroyltri-L-glutamate (R09365, EC 2.1.1.13, 2.1.1.14). Catalysed by 5-methyltetrahydrofolate--homocysteine methyltransferase: metH (KCTCHS21_30590); 5-methyltetrahydropteroyltriglutamate--homocysteine methyltransferase: metE (KCTCHS21_15720); methionine synthase / methylenetetrahydrofolate reductase (NADH): yitJ (KCTCHS21_39340).
  L-Selenomethionine => Selenomethionyl-tRNA(Met). ATP + L-Selenomethionine + tRNA(Met) <=> AMP + Diphosphate + Selenomethionyl-tRNA(Met) (R04773, EC 6.1.1.10). Catalysed by methionyl-tRNA synthetase: metG (KCTCHS21_24480).
  L-Selenocysteine => L-Selenocystathionine. O-Succinyl-L-homoserine + L-Selenocysteine <=> L-Selenocystathionine + Succinate (R04946, EC 2.5.1.48). Catalysed by cystathionine gamma-synthase: KCTCHS21_16150.
  Selenite => Hydrogen selenide. Hydrogen selenide + 3 NADP+ + 3 H2O <=> Selenite + 3 NADPH + 5 H+ (R03596, EC 1.8.1.9). Catalysed by thioredoxin reductase (NADPH): trxB_1 (KCTCHS21_05100), trxB_2 (KCTCHS21_11160), KCTCHS21_12190.
  Methylselenic acid => Methaneselenol. 2 NADPH + 2 H+ + Methylselenic acid <=> 2 NADP+ + 2 H2O + Methaneselenol (R09372, EC 1.8.1.9). Catalysed by thioredoxin reductase (NADPH): trxB_1, trxB_2, KCTCHS21_12190.

This pathway is Selenocompound metabolism - Cohnella abietis.
KEGG pathway cohn00450
Class: Metabolism > Metabolism of other amino acids
